Carbohydrate-active enzymes of one genome, by CAZy family (locus or protein name [GenBank protein]).
Glycoside Hydrolases (GH) in 31 proteins; GlycosylTransferases (GT) in 15 proteins; Polysaccharide Lyases (PL) in 2 proteins; Carbohydrate Esterases (CE) in 2 proteins; Carbohydrate-Binding Modules (CBM) in 8 proteins

GH1 (2): HG697_07855 [QJD62379.1]; HG697_03300 [QJD61529.1]
GH2 (2): HG697_06775 (UidA) [QJD62173.1]; HG697_07805 [QJD62369.1]
GH3 (1): HG697_06740 [QJD62167.1]
GH13 (5): HG697_03125 [QJD61496.1]; HG697_02020 [QJD61295.1]; HG697_01565 [QJD61219.1]; HG697_08990 [QJD62577.1]; HG697_09845 (TreC) [QJD62729.1]
GH23 (1): HG697_04795 [QJD61813.1]
GH25 (1): HG697_03475 [QJD61561.1]
GH32 (1): HG697_08850 [QJD62550.1]
GH35 (1): HG697_03785 [QJD61619.1]
GH38 (1): HG697_07875 [QJD62383.1]
GH73 (3): HG697_04450 [QJD61747.1]; HG697_04445 [QJD61746.1]; HG697_08650 [QJD62513.1]
GH77 (1): HG697_06305 (MalQ) [QJD62094.1]
GH84 (1): HG697_07860 [QJD62380.1]
GH88 (1): HG697_03635 [QJD61590.1]
GH92 (1): HG697_07845 [QJD62377.1]
GH125 (1): HG697_07870 [QJD62382.1]
GHnc (4): HG697_10300 [QJD62812.1]; HG697_01050 [QJD61131.1]; HG697_08815 [QJD62543.1]; HG697_04890 [QJD61831.1]
GT2 (4): HG697_04170 [QJD61691.1]; HG697_04155 [QJD61688.1]; HG697_03095 [QJD61490.1]; HG697_04140 [QJD61685.1]
GT4 (3): HG697_04135 [QJD61684.1]; HG697_03135 [QJD61498.1]; HG697_03130 [QJD61497.1]
GT5 (1): HG697_03985 (GlgA) [QJD61656.1]
GT28 (1): HG697_07285 [QJD62272.1]
GT35 (1): HG697_06300 [QJD62093.1]
GT51 (3): HG697_08165 [QJD62421.1]; HG697_09665 [QJD62699.1]; HG697_00765 [QJD61079.1]
GT119 (2): HG697_03510 [QJD61568.1]; HG697_03865 [QJD61632.1]
PL12 (1): HG697_03615 [QJD61586.1]
CE4 (1): HG697_06845 [QJD62186.1]
CE9 (1): HG697_08330 (NagA) [QJD62453.1]
CBM34+GH13 (1): HG697_06355 [QJD62101.1]
CBM41+CBM41+CBM48+GH13 (1): HG697_01570 [QJD61220.1]
CBM41+CBM48+GH13 (1): HG697_03965 (PulA) [QJD61652.1]
CBM48+GH13 (1): HG697_03970 (GlgB) [QJD61653.1]
CBM50 (1): HG697_02905 [QJD61460.1]
CBM70+PL8 (1): HG697_03665 [QJD61596.1]

Together, these records describe Streptococcus dysgalactiae subsp. equisimilis TPCH-A19.